Cholesterol metabolism in Bambusicola thoracicus

Class: Steroid metabolism. Proteins placed by automatic annotation (unreviewed entries).

Member: adrenodoxin-NADP(+) reductase (EC 1.18.1.6). Genes: CIB84_000728 (A0A2P4TGP2)
  2 reduced [adrenodoxin] + NADP(+) + H(+) = 2 oxidized [adrenodoxin] + NADPH [RHEA:42312]
Member: galactosylceramidase (EC 3.2.1.46); glucosylceramidase (EC 3.2.1.45). Genes: CIB84_017259 (A0A2P4S4M1)
  a beta-D-galactosyl-(1<->1')-N-acylsphing-4-enine + cholesterol = cholesteryl 3-beta-D-galactoside + an N-acylsphing-4-enine [RHEA:70235]
  1-(beta-D-galactosyl)-N-dodecanoylsphing-4-enine + cholesterol = cholesteryl 3-beta-D-galactoside + N-dodecanoylsphing-4-enine [RHEA:70255]
  beta-D-glucosyl-N-(9Z-octadecenoyl)-sphing-4E-enine + cholesterol = N-(9Z-octadecenoyl)-sphing-4-enine + cholesteryl 3-beta-D-glucoside [RHEA:58324]
  a beta-D-galactosyl-(1<->1')-N-acylsphing-4-enine + H2O = D-galactose + an N-acylsphing-4-enine [RHEA:14297]
  a beta-D-glucosyl-(1<->1')-N-acylsphing-4-enine + cholesterol = cholesteryl 3-beta-D-glucoside + an N-acylsphing-4-enine [RHEA:58264]
  a beta-D-glucosyl-(1<->1')-N-acylsphing-4-enine + H2O = an N-acylsphing-4-enine + D-glucose [RHEA:13269]
  cholesteryl 3-beta-D-glucoside + H2O = cholesterol + D-glucose [RHEA:11956]
  a beta-D-xylosyl-(1<->1')-N-acylsphing-4-enine + cholesterol = cholesteryl 3-beta-D-xyloside + an N-acylsphing-4-enine [RHEA:70239]
  beta-D-xylosyl-(1<->1')-N-(9Z-octadecenoyl)-sphing-4-enine + cholesterol = cholesteryl 3-beta-D-xyloside + N-(9Z-octadecenoyl)-sphing-4-enine [RHEA:70251]
  beta-D-glucosyl-(1<->1)-N-octadecanoylsphing-4-enine + cholesterol = cholesteryl 3-beta-D-glucoside + N-octadecanoylsphing-4-enine [RHEA:70311]
  beta-D-glucosyl-N-dodecanoylsphing-4-enine + cholesterol = N-dodecanoylsphing-4-enine + cholesteryl 3-beta-D-glucoside [RHEA:70307]
  beta-D-glucosyl-N-octanoylsphing-4E-enine + cholesterol = N-octanoylsphing-4-enine + cholesteryl 3-beta-D-glucoside [RHEA:70303]
  beta-D-glucosyl-(1<->1')-N-(15Z-tetracosenoyl)-sphing-4-enine + cholesterol = N-(15Z-tetracosenoyl)-sphing-4-enine + cholesteryl 3-beta-D-glucoside [RHEA:70315]
Other members. Genes: CIB84_010086 (A0A2P4SPX4), CIB84_002288 (A0A2P4TC76)
